A KEGG organism pathway
Organism: Chlorocebus sabaeus (green monkey) (Eukaryotes > Animals > Mammals > Primates)
Projected from a reference pathway through KEGG orthologs, so not all of it need apply to this organism.

[Reactions]
2-Aminoethylphosphonate => CMP-2-aminoethylphosphonate. CTP + 2-Aminoethylphosphonate <=> Diphosphate + CMP-2-aminoethylphosphonate (R04247, EC 2.7.7.14). Catalysed by ethanolamine-phosphate cytidylyltransferase: PCYT2 (103243739).
CMP-2-aminoethylphosphonate => Diacylglyceryl-2-aminoethylphosphonate. CMP-2-aminoethylphosphonate + 1,2-Diacyl-sn-glycerol <=> CMP + Diacylglyceryl-2-aminoethylphosphonate (R04920, EC 2.7.8.1). Catalysed by ethanolaminephosphotransferase: SELENOI (103220638); choline/ethanolamine phosphotransferase: CEPT1 (103224236).
N-Trimethyl-2-aminoethylphosphonate => CMP-N-trimethyl-2-aminoethylphosphonate. CTP + N-Trimethyl-2-aminoethylphosphonate <=> Diphosphate + CMP-N-trimethyl-2-aminoethylphosphonate (R02590, EC 2.7.7.15). Catalysed by choline-phosphate cytidylyltransferase: PCYT1B (103231729), 103242006, PCYT1A (103242007).
CMP-N-trimethyl-2-aminoethylphosphonate => Diacylglyceryl-N-trimethyl-2-aminoethylphosphonate. CMP-N-trimethyl-2-aminoethylphosphonate + 1,2-Diacyl-sn-glycerol <=> CMP + Diacylglyceryl-N-trimethyl-2-aminoethylphosphonate (R04922, EC 2.7.8.2). Catalysed by diacylglycerol cholinephosphotransferase: CHPT1 (103238948); choline/ethanolamine phosphotransferase: CEPT1.

Name of this pathway: Phosphonate and phosphinate metabolism - Chlorocebus sabaeus (green monkey)
KEGG pathway csab00440
Class: Metabolism > Metabolism of other amino acids
